Organism: Homo sapiens

Components:
1. FXR1 (RNA-binding protein FXR1, UniProt P51114)
2. RSPO1 (R-spondin-1, UniProt Q2MKA7)
3. ALKBH5 (RNA demethylase ALKBH5, UniProt Q6P6C2)
4. ALYREF (THO complex subunit 4, UniProt Q86V81)
5. THOC6 (THO complex subunit 6, UniProt Q86W42)
6. POLDIP3 (Polymerase delta-interacting protein 3, UniProt Q9BY77)
7. CHTOP (Chromatin target of PRMT1 protein, UniProt Q9Y3Y2)

hu.MAP: huMAP3_04023.1
Evidence: machine learning method evidence used in automatic assertion (ECO:0008004)

Complex: Predicted complex ALKBH5-ALYREF-CHTOP-FXR1 and others
Complex Portal accession: CPX-13869